Pathway: Base excision repair - Flavobacterium capsici
KEGG pathway fcj03410
Organism: Flavobacterium capsici (Prokaryotes > Bacteria > Bacteroidota > Flavobacterium)
Genes are placed on KEGG's reference pathway by orthology. The organism may not use every step.
Only part of this genome's gene assignments is listed here.
Class: Genetic Information Processing > Replication and repair

Genes
RN605_10830: exodeoxyribonuclease III [K01142; EC 3.1.11.2]
RN605_08750: DNA-3-methyladenine glycosylase I [K01246; EC 3.2.2.20]
RN605_12005: DNA-3-methyladenine glycosylase 2 family protein [K01247; EC 3.2.2.21]
ligA (RN605_03180): (GenBank) NAD-dependent DNA ligase LigA [K01972; EC 6.5.1.2]
polA (RN605_08650): (GenBank) DNA polymerase I [K02335; EC 2.7.7.7]
mutY (RN605_08875): (GenBank) A\/G-specific adenine glycosylase [K03575; EC 3.2.2.31]
ung (RN605_01135): (GenBank) uracil-DNA glycosylase [K03648; EC 3.2.2.27]
recJ (RN605_09030): single-stranded-DNA-specific exonuclease [K07462; EC 3.1.-.-]
nth (RN605_01980): (GenBank) endonuclease III [K10773; EC 3.2.2.-, 4.2.99.18]
nth (RN605_04945): (GenBank) endonuclease III [K10773; EC 3.2.2.-, 4.2.99.18]
